One subsystem of Roseitalea-porphyridii (paromita98/RECONSTRUCTION-OF-GENOME-SCALE-METABOLIC-MODEL), a genome-scale metabolic model of Roseitalea porphyridii: 3 reactions and 1 gene.

1. rxn04674, EC 2.1.1.163
   S-Adenosyl-L-methionine + Demethylphylloquinone => H+ + S-Adenosyl-homocysteine + Vitamin K1  (cytosol)
   Genes: NZ_CP036532_1_336396_335626

2. S-adenosylmethione:2-demthylmenaquinole methyltransferase (menaquinone 8), EC 2.1.1.163
   S-Adenosyl-L-methionine + 2-Demethylmenaquinol 8 => H+ + S-Adenosyl-homocysteine + Menaquinol 8  (cytosol)
   Genes: NZ_CP036532_1_336396_335626

3. RXN-9220, EC 2.1.1.163
   S-Adenosyl-L-methionine + 2-[(2E,6E,10E,14E,18E)-3,7,11,15,19,23-hexamethyltetracosa-2,6,10,14,18,22-hexaen-1-yl]naphthalene-1,4-diol => H+ + S-Adenosyl-homocysteine + Menaquinol6  (cytosol)
   Genes: NZ_CP036532_1_336396_335626

Subsystem: menaquinol-8 biosynthesis